1777.3 (emmamglass/ProbioticsAndWomensHealth): Glutathione metabolism
Organism: Mycobacterium gastri
14 reactions and 19 genes.
The model file names no subsystems; reactions are grouped by the subsystem or pathway that their identifiers have in BiGG, VMH, KEGG or MetaCyc, so a group may be only a fragment of its pathway.
Identifiers like mzh:Mzhil_1631 are KEGG genes, often of other species, which seem to stand in for this genome's matching genes.

1. Glutathione Reductase (Nadph) (rxn32133_c), EC 1.6.4.2, 1.8.1.7
   Oxidized glutathione + NADPH + H+ ⇌ NADP + 2 GSH  (cytosol)
   Genes: mzh:Mzhil_1631

2. Glutathione:L-Amino-Acid 5-Glutamyltransferase (rxn05952_c), EC 2.3.2.2
   L-Amino acid + GSH ⇌ (5-L-Glutamyl)-L-amino acid + Cys-Gly  (cytosol)
   Genes: mkn:MKAN_11180 or amd:AMED_0106

3. L-cysteinylglycine dipeptidase (rxn32991_c), EC 3.4.11.1, 3.4.11.2, 3.4.11.23
   Cys-Gly + H2O ⇌ L-Cysteine + Glycine  (cytosol)
   Genes: thef:E1B22_09010 or mkn:MKAN_05480 or mkn:MKAN_02980

4. Cytosol Aminopeptidase (rxn31689_c), EC 3.4.11.1, 3.4.11.2, 3.4.11.23
   R-S-Cysteinylglycine + H2O ⇌ Glycine + R-S-Alanine  (cytosol)
   Genes: thef:E1B22_09010 or mkn:MKAN_05480 or mkn:MKAN_02980

5. Gamma-Glutamylcysteine Synthetase (rxn27893_c), EC 6.3.2.2
   ATP + L-Glutamate + L-Cysteine → gamma-Glutamylcysteine + ADP + Phosphate + H+  (cytosol)
   Genes: fra:Francci3_2911 or pfla:Pflav_054300 or rav:AAT18_12605 or mkn:MKAN_13335 or mkn:MKAN_18005

6. (5-L-Glutamyl)-L-amino-acid 5-glutamyltransferase (cyclizing) (rxn01981_c), EC 2.3.2.4
   gamma-Glutamylcysteine → 5-Oxoproline + L-Cysteine  (cytosol)
   Genes: mey:TM49_01910 or tsn:W908_04880

7. (5-L-Glutamyl)-L-amino-acid 5-glutamyltransferase (cyclizing) (rxn06472_c), EC 2.3.2.4
   (5-L-Glutamyl)-L-amino acid ⇌ 5-Oxoproline + L-Amino acid  (cytosol)
   Genes: mey:TM49_01910 or tsn:W908_04880

8. 5-OXOPROLINASE-(ATP-HYDROLYSING)-RXN (rxn30590_c), EC 3.5.2.9
   2 H2O + ATP + 5-Oxoproline ⇌ ADP + Phosphate + L-Glutamate + H+  (cytosol)
   Genes: mhad:B586_14210

9. (5-Glutamyl)-peptide:amino-acid 5-glutamyltransferase (rxn11997_c), EC 2.3.2.2
   R-S-Glutathione + H2O ⇌ R-S-Cysteinylglycine + L-Glutamate  (cytosol)
   Genes: mkn:MKAN_11180 or amd:AMED_0106

10. Glutathione Gamma-Glutamylaminopeptidase (rxn33431_c), EC 2.3.2.2, 3.4.19.13
   H2O + GSH ⇌ L-Glutamate + Cys-Gly  (cytosol)
   Genes: mkn:MKAN_11180 or amd:AMED_0106

11. gamma-L-Glutamyl-L-cysteinyl-glycine:spermidine ligase (ADP-forming) (rxn01403_c), EC 6.3.1.8, 6.3.1.9
   Spermidine + ATP + GSH → Glutathionylspermidine + ADP + Phosphate + H+  (cytosol)
   Genes: hav:AT03_19415

12. gamma-L-Glutamyl-L-cysteinyl-glycine:spermidine amidase (rxn01404_c), EC 3.5.1.-, 3.5.1.78
   H2O + Glutathionylspermidine ⇌ GSH + Spermidine  (cytosol)
   Genes: hav:AT03_19415

13. Isocitrate Dehydrogenase (Nadp+) (rxn33806_c), EC 1.1.1.42
   NADP + Isocitrate → NADPH + CO2 + 2-Oxoglutarate  (cytosol)
   Genes: mkn:MKAN_15310 or mkn:MKAN_20610

14. S-adenosylmethioninamine:cadaverine 3-aminopropyltransferase (rxn12049_c), EC 2.5.1.16
   Cadaverine + S-Adenosylmethioninamine ⇌ Aminopropylcadaverine + H+ + 5-Methylthioadenosine  (cytosol)
   Genes: mkn:MKAN_26095 or tos:Theos_0600

Genes: mzh:Mzhil_1631, thef:E1B22_09010, mkn:MKAN_05480, mkn:MKAN_02980, mkn:MKAN_11180, amd:AMED_0106, fra:Francci3_2911, pfla:Pflav_054300, rav:AAT18_12605, mkn:MKAN_13335, mkn:MKAN_18005, mey:TM49_01910, tsn:W908_04880, hav:AT03_19415, mkn:MKAN_15310, mkn:MKAN_20610, mkn:MKAN_26095, tos:Theos_0600, mhad:B586_14210